Organism: Candidatus Glomeribacter gigasporarum BEG34. Proteins placed by automatic annotation (unreviewed entries).

Sub-pathway: menaquinol from 1,4-dihydroxy-2-naphthoate
Step 2 of 2: demethylmenaquinone methyltransferase (EC 2.1.1.163); 2-methoxy-6-polyprenyl-1,4-benzoquinol methylase (EC 2.1.1.201). Genes: ubiE (CAGGBEG34_220020, G2J925)
  a 2-demethylmenaquinol + S-adenosyl-L-methionine = a menaquinol + S-adenosyl-L-homocysteine + H(+) [RHEA:42640]
  a 2-methoxy-6-(all-trans-polyprenyl)benzene-1,4-diol + S-adenosyl-L-methionine = a 5-methoxy-2-methyl-3-(all-trans-polyprenyl)benzene-1,4-diol + S-adenosyl-L-homocysteine + H(+) [RHEA:28286]

Pathway: menaquinone biosynthesis (quinol/quinone metabolism) in Candidatus Glomeribacter gigasporarum BEG34.
